# Photosynthesis > photophosphorylation > cytochrome b6/f complex > assembly > CCB cytochrome b6 maturation system (system IV) > assembly factor (CCB3)

Organism: Brassica oleracea
Source: MapMan bin assignment (PLAZA 5.0)

Genes assigned to this bin (1):
- BolC6t36937H

Identifier: 1.1.2.9.1.3
Parent bin: Photosynthesis > photophosphorylation > cytochrome b6/f complex > assembly > CCB cytochrome b6 maturation system (system IV)
